Regulation of CDH1 Gene Transcription

Organism: Xenopus tropicalis
Source: Reactome R-XTR-9764560

Inferred computationally, by protein orthology, from the curated human pathway; names of forms and residue numbers follow that pathway's proteins.

Part of: Regulation of CDH1 Expression and Function
Child pathways:
- Negative Regulation of CDH1 Gene Transcription

PMID: 23945386, 17409452, 32892698, 29705334, 24297167, 17224907, 26303947, 21746878, 18062917, 19597490, 17130829, 22974583, 25779673, 26842802, 9328434, 24293408, 34354866, 30898548, 34727382, 18726704, 24570268, 22205962, 22147512, 29729076, 16341228, 36420658, 21983900, 23376074, 23466526, 10655586, 10655587, 26717907, 20871592, 20501852, 21081648, 23873099, 33608512, 16943193, 25870236, 16707460, 11912130, 26905733, 18519590, 25251281, 31957176, 30206221, 28135249, 33718155, 25483064, 9632747, 15467754, 21908891, 23298185, 29069783, 23054398, 16849535, 20356845, 30097516, 30542730, 14673164, 23453623, 22562246, 25138274, 12665527, 18321996, 18593909, 12391156, 24293287

Participating genes (sub-pathways included) (26): LOC100485548, LOC100486672, LOC100486870, LOC100487067, LOC100487632, LOC100498553, LOC116407737, LOC116411633, LOC116411635, eed, ezh2, h2ac13, h2ac17, h2ax.2, h2bc11, h2bc21, h4c3, hdac1, hdac2, kmt5a, rbbp4, rbbp7, smarca4, suz12, tle1, zeb1